L-phenylalanine degradation in Thamnocephalis sphaerospora

Class: Amino-acid degradation. Proteins placed by automatic annotation (unreviewed entries).

Sub-pathway: acetoacetate and fumarate from L-phenylalanine
Step 2 of 6: tyrosine transaminase (EC 2.6.1.5); aromatic-amino-acid transaminase (EC 2.6.1.57). Genes: THASP1DRAFT_30548 (A0A4P9XP51)
  L-tyrosine + 2-oxoglutarate = 3-(4-hydroxyphenyl)pyruvate + L-glutamate [RHEA:15093]
Step 3 of 6: 4-hydroxyphenylpyruvate dioxygenase (EC 1.13.11.27). Genes: THASP1DRAFT_12479 (A0A4P9XWH2)
  3-(4-hydroxyphenyl)pyruvate + O2 = homogentisate + CO2 [RHEA:16189]
Step 6 of 6: fumarylacetoacetase (EC 3.7.1.2). Genes: THASP1DRAFT_35455 (A0A4P9XGS0)
  4-fumarylacetoacetate + H2O = acetoacetate + fumarate + H(+) [RHEA:10244]

Not placed at a step:
Other members. Genes: THASP1DRAFT_34471 (A0A4P9XUM6), THASP1DRAFT_34164 (A0A4P9XVH6), THASP1DRAFT_22089 (A0A4P9XXH5)
